EMBL GEMs Flavobacterium crassostreae LPB0076: NAD Metabolism
Organism: Flavobacterium crassostreae LPB0076
6 reactions and 4 genes.
The model file names no subsystems; reactions are grouped by the subsystem or pathway that their identifiers have in BiGG, VMH, KEGG or MetaCyc, so a group may be only a fragment of its pathway.

1. Nicotinate-mononucleotide adenylyltransferase, EC 6.3.5.1
   ATP + Deamino-NAD+ + L-Glutamine + H2O -> AMP + L-Glutamate + H+ + Nicotinamide adenine dinucleotide + Diphosphate  (cytosol)
   Genes: WP_066334593.1 or WP_066336336.1

2. Nicotinamide ribonucleotide phosphohydrolase, EC 3.1.3.5
   H2O + NMN -> Phosphate + N Ribosylnicotinamide C11H15N2O5  (cytosol)
   Genes: WP_066331320.1 or WP_066335382.1

3. Purine nucleoside phosphorylase, EC 2.4.2.1
   Phosphate + N Ribosylnicotinamide C11H15N2O5 <-> H+ + Nicotinamide + Alpha-D-Ribose 1-phosphate  (cytosol)

4. Nucleotide phosphatase, EC 2.4.2.1
   H+ + Nicotinate + Alpha-D-Ribose 1-phosphate -> Phosphate + Nicotinate D-ribonucleoside  (cytosol)

5. Nicotinate D-ribonucleotide synthase (ATP), EC 2.7.1.173
   ATP + Nicotinate D-ribonucleoside -> ADP + H+ + Nicotinate D-ribonucleotide  (cytosol)
   Genes: WP_066331320.1

6. 5'-nucleotidase, EC 3.1.3.5
   H2O + Nicotinate D-ribonucleotide -> Phosphate + Nicotinate D-ribonucleoside  (cytosol)
   Genes: WP_066331320.1 or WP_066335382.1